Organism: Petunia axillaris
Source: MapMan bin assignment (PLAZA 5.0)

Genes assigned to this bin (38):
Peaxi162Scf00292g00042 Peaxi162Scf00267g01227 Peaxi162Scf00154g00026 Peaxi162Scf00476g00615 Peaxi162Scf00300g00834 Peaxi162Scf00267g01228 Peaxi162Scf00310g00614 Peaxi162Scf00756g00002 Peaxi162Scf00405g00171 Peaxi162Scf00901g00035 Peaxi162Scf00154g00227 Peaxi162Scf00756g00005 Peaxi162Scf00764g00006 Peaxi162Scf00154g00131 Peaxi162Scf00078g00114 Peaxi162Scf00267g01220 Peaxi162Scf00154g00229 Peaxi162Scf00643g00011 Peaxi162Scf00756g00017 Peaxi162Scf00535g00737 Peaxi162Scf00465g00085 Peaxi162Scf00764g00005 Peaxi162Scf00154g00133 Peaxi162Scf00036g02012 Peaxi162Scf00258g00021
Peaxi162Scf00756g00015 Peaxi162Scf00038g02615 Peaxi162Scf00069g00211 Peaxi162Scf00038g00131 Peaxi162Scf00222g00059 Peaxi162Scf00251g00117 Peaxi162Scf00016g00735 Peaxi162Scf00154g00132 Peaxi162Scf00756g00018 Peaxi162Scf00955g00214 Peaxi162Scf00029g00012 Peaxi162Scf00420g00442 Peaxi162Scf00392g00028

MapMan bin: RNA biosynthesis > organelle machinery > transcriptional regulation > transcription factor (mTERF)
Identifier: 15.6.2.2
Parent bin: RNA biosynthesis > organelle machinery > transcriptional regulation
